L-valine biosynthesis in Mycobacterium engbaekii

Class: Amino-acid biosynthesis. Proteins placed by automatic annotation (unreviewed entries).

Sub-pathway: L-valine from pyruvate
Step 1 of 4: acetolactate synthase (EC 2.2.1.6). Genes: AWC02_19765 (A0A1X1T4V6), AWC02_19760 (A0A1X1T518), AWC02_12915 (A0A1X1TLZ9), AWC02_12865 (A0A1X1TMJ5), AWC02_10215 (A0A1X1TRP2), AWC02_08065 (A0A1X1TWR0), AWC02_05360 (A0A1X1TZK1)
  2 pyruvate + H(+) = (2S)-2-acetolactate + CO2 [RHEA:25249]
Step 2 of 4: ketol-acid reductoisomerase (NADP(+)) (EC 1.1.1.86); ketol-acid reductoisomerase [NAD(P)(+)] (EC 1.1.1.383). Genes: ilvC (AWC02_19770, A0A1X1T500)
  (2R)-2,3-dihydroxy-3-methylbutanoate + NADP(+) = (2S)-2-acetolactate + NADPH + H(+) [RHEA:22068]
  (2R,3R)-2,3-dihydroxy-3-methylpentanoate + NADP(+) = (S)-2-ethyl-2-hydroxy-3-oxobutanoate + NADPH + H(+) [RHEA:13493]
Step 3 of 4: dihydroxy-acid dehydratase (EC 4.2.1.9). Genes: ilvD (AWC02_03495, A0A1X1U2G2)
  (2R,3R)-2,3-dihydroxy-3-methylpentanoate = (S)-3-methyl-2-oxopentanoate + H2O [RHEA:27694]
  (2R)-2,3-dihydroxy-3-methylbutanoate = 3-methyl-2-oxobutanoate + H2O [RHEA:24809]
Step 4 of 4: branched-chain-amino-acid transaminase (EC 2.6.1.42). Genes: AWC02_03620 (A0A1X1U274)
  L-leucine + 2-oxoglutarate = 4-methyl-2-oxopentanoate + L-glutamate [RHEA:18321]
  L-isoleucine + 2-oxoglutarate = (S)-3-methyl-2-oxopentanoate + L-glutamate [RHEA:24801]
  L-valine + 2-oxoglutarate = 3-methyl-2-oxobutanoate + L-glutamate [RHEA:24813]
